CTP biosynthesis via salvage pathway in Polaribacter porphyrae

Class: Pyrimidine metabolism. Proteins placed by automatic annotation (unreviewed entries).

Sub-pathway: CTP from cytidine
Step 1 of 3: uridine/cytidine kinase (EC 2.7.1.48). Genes: BTO18_08165 (A0A2S7WNH6)
  uridine + ATP = UMP + ADP + H(+) [RHEA:16825]
  cytidine + ATP = CMP + ADP + H(+) [RHEA:24674]
